Gut microbiome atlas model msp_0442: Glyoxylate and dicarboxylate metabolism
Organism: unclassified Flavonifractor (metagenomic species pangenome msp_0442)
8 reactions.
The model file names no subsystems; reactions are grouped by the subsystem or pathway that their identifiers have in BiGG, VMH, KEGG or MetaCyc, so a group may be only a fragment of its pathway.

- NADPH + Glyoxalate + H+ -> NADP + Glycolate in the cytosol. Glycolate:NADP+ oxidoreductase (EC 1.1.1.79, 1.1.1.26), no gene assigned.
- NAD + Formate -> NADH + CO2 in the cytosol. Formate:NAD+ oxidoreductase (EC 1.2.1.2), no gene assigned.
- NADH + Glyoxalate + H+ -> NAD + Glycolate in the cytosol. Glycolate:NAD+ oxidoreductase (EC 1.1.1.26, 1.1.1.29), no gene assigned.
- NAD + Glycine + Tetrahydrofolate <-> NADH + CO2 + NH3 + 5-10-Methylenetetrahydrofolate in the cytosol. glycine synthase (EC 2.1.2.10), no gene assigned.
- H2O + 2-Phosphoglycolate -> Phosphate + H+ + Glycolate in the cytosol. 2-Phosphoglycolate phosphohydrolase (EC 3.1.3.18), no gene assigned.
- NADPH + H+ + Acetoacetyl-CoA -> NADP + (R)-3-Hydroxybutanoyl-CoA in the cytosol. (R)-3-Hydroxybutanoyl-CoA:NADP+ oxidoreductase (EC 1.1.1.36), no gene assigned.
- (R)-3-Hydroxybutanoyl-CoA <-> H2O + Crotonyl-CoA in the cytosol. (3R)-3-Hydroxybutanoyl-CoA hydro-lyase (EC 4.2.1.55), no gene assigned.
- 2-Oxoglutarate + L-Glutamine + 2 H+ + 2 Reducedferredoxin -> 2 L-Glutamate + 2 Oxidizedferredoxin in the cytosol. L-Glutamate:ferredoxin oxidoreductase (transaminating) (EC 1.4.7.1), no gene assigned.